Triacylglycerol biosynthesis in Streptomyces cacaoi

Class: Glycerolipid metabolism. Proteins placed by automatic annotation (unreviewed entries).

Other members. Genes: SCA03_45950 (A0A4Y3R3F7)
